L-tryptophan degradation via kynurenine pathway in Roseicella aquatilis

Class: Amino-acid degradation. Proteins placed by automatic annotation (unreviewed entries).

Sub-pathway: L-kynurenine from L-tryptophan
Step 1 of 2: tryptophan 2,3-dioxygenase (EC 1.13.11.11). Genes: kynA (EXY23_15880, A0A4R4DGZ8)
  L-tryptophan + O2 = N-formyl-L-kynurenine [RHEA:24536]
